Organism: Lentilactobacillus buchneri ATCC 4005, genome GCF_018314255.1 (Bacilli); 3 of 10 orthologous groups of one pathway present.

- AcoB, Pyruvate/2-oxoglutarate/acetoin dehydrogenase complex, dehydrogenase (E1) component, beta subunit (COG0022; EC 1.2.4.1): KE627_RS09675 (WP_013727558.1, 325 aa)
  N(6)-[(R)-lipoyl]-L-lysyl-[protein] + pyruvate + H(+) = N(6)-[(R)-S(8)-acetyldihydrolipoyl]-L-lysyl-[protein] + CO2
- AceF, Pyruvate/2-oxoglutarate dehydrogenase complex, dihydrolipoamide acyltransferase (E2) component (COG0508; EC 2.3.1.12): KE627_RS09680 (WP_013727559.1, 446 aa)
  N(6)-[(R)-dihydrolipoyl]-L-lysyl-[protein] + acetyl-CoA = N(6)-[(R)-S(8)-acetyldihydrolipoyl]-L-lysyl-[protein] + CoA
- AcoA, TPP-dependent pyruvate or acetoin dehydrogenase subunit alpha (COG1071; EC 1.2.4.1): KE627_RS09670 (WP_013727557.1, 373 aa)
  N(6)-[(R)-lipoyl]-L-lysyl-[protein] + pyruvate + H(+) = N(6)-[(R)-S(8)-acetyldihydrolipoyl]-L-lysyl-[protein] + CO2
Not found in this genome: PorA (COG0674), PorB (COG1013), PorG (COG1014), PorD (COG1144), PflD (COG1882), AceE (COG2609), PDC1 (COG3961)

Pathway or system: Pyruvate oxidation.
